Photosynthesis > photorespiration > glycine decarboxylase complex > dihydrolipoyl dehydrogenase component L-protein
Secale cereale, MapMan bin assignment (PLAZA 5.0)

Identifier: 1.3.4.3
Parent bin: Photosynthesis > photorespiration > glycine decarboxylase complex

Genes assigned to this bin (3):
- GWHGASIY000717
- GWHGASIY001395
- GWHGASIY001398
